Organism: Zea mays
Source: MapMan bin assignment (PLAZA 5.0)

Protein factor (1):
- LOC100282486 (uncharacterized LOC100282486)

Protein factor (1):
LOC103638709

Protein factor (2):
- LOC100216905 (WD repeat-containing protein 57)
- Zm00001eb389600

Protein factor (2):
- LOC103629533 (pre-mRNA-processing-splicing factor 8A)
- LOC103638016 (pre-mRNA-processing-splicing factor 8A)

Protein factor (2):
LOC103640981 LOC103650586

MapMan bin: RNA processing > pre-mRNA splicing > U2-type-intron-specific major spliceosome > U5 small nuclear ribonucleoprotein particle (snRNP)
Identifier: 16.2.1.4
Parent bin: RNA processing > pre-mRNA splicing > U2-type-intron-specific major spliceosome
Child terms with annotated genes: RNA processing > pre-mRNA splicing > U2-type-intron-specific major spliceosome > U5 small nuclear ribonucleoprotein particle (snRNP) > protein factor (U5-15kDa/YLS8) (1); RNA processing > pre-mRNA splicing > U2-type-intron-specific major spliceosome > U5 small nuclear ribonucleoprotein particle (snRNP) > protein factor (SNU114/U5-116kDa) (1); RNA processing > pre-mRNA splicing > U2-type-intron-specific major spliceosome > U5 small nuclear ribonucleoprotein particle (snRNP) > protein factor (snRNP40/U5-40kDa) (2); RNA processing > pre-mRNA splicing > U2-type-intron-specific major spliceosome > U5 small nuclear ribonucleoprotein particle (snRNP) > protein factor (PRPF8/SUS2) (2); RNA processing > pre-mRNA splicing > U2-type-intron-specific major spliceosome > U5 small nuclear ribonucleoprotein particle (snRNP) > protein factor (PRPF6/PRP1/STA1) (2)
